MapMan bin: Chromatin organisation > nucleosome remodeling > SWI/SNF chromatin remodeling complexes > plant-specific components
Species: Zea mays
Database: MapMan bin assignment (MapMan store resource 537)
Identifier: 12.4.1.3
Parent bin: Chromatin organisation > nucleosome remodeling > SWI/SNF chromatin remodeling complexes
Child terms with annotated genes: Chromatin organisation > nucleosome remodeling > SWI/SNF chromatin remodeling complexes > plant-specific components > component G2481-1 (2); Chromatin organisation > nucleosome remodeling > SWI/SNF chromatin remodeling complexes > plant-specific components > component DSSP-related (4); Chromatin organisation > nucleosome remodeling > SWI/SNF chromatin remodeling complexes > plant-specific components > component LUH (6)

Chromatin organisation > nucleosome remodeling > SWI/SNF chromatin remodeling complexes > plant-specific components > component G2481-1 (2):
LOC103637646, LOC100382533

Chromatin organisation > nucleosome remodeling > SWI/SNF chromatin remodeling complexes > plant-specific components > component DSSP-related (4):
- LOC100381929 (uncharacterized LOC100381929)
- LOC100383349 (uncharacterized LOC100383349)
- LOC103632668 (uncharacterized LOC103632668)
- LOC100502282 (LOC100381929-like pseudogene)

Chromatin organisation > nucleosome remodeling > SWI/SNF chromatin remodeling complexes > plant-specific components > component LUH (6):
- LOC100217300 (Transcriptional corepressor LEUNIG)
- LOC100285175 (uncharacterized LOC100285175)
- LOC100285229 (uncharacterized LOC100285229)
- LOC100383414 (leunig-related1)
- LOC100501624 (Transcriptional corepressor LEUNIG)
- LOC103634873 (transcriptional corepressor LEUNIG)
